Organism: Aquilegia oxysepala
Source: MapMan bin assignment (PLAZA 5.0)

Genes assigned to this bin (1):
- Aqoxy1G00051

MapMan bin: RNA biosynthesis > RNA polymerase II-dependent transcription > transcription elongation > SPT6-IWS1 transcription elongation complex > component SPT6
Identifier: 15.3.5.4.1
Parent bin: RNA biosynthesis > RNA polymerase II-dependent transcription > transcription elongation > SPT6-IWS1 transcription elongation complex
